fwgem Scytosiphon promiscuus MALE: 3-hydroxypropanoate/4-hydroxybutanate cycle
Organism: Scytosiphon promiscuus
7 reactions and 29 genes.

1. Acetyl-CoA:acetyl-CoA C-acetyltransferase (ACETYL-COA-ACETYLTRANSFER-RXN)
   2 acetyl-CoA ⇌ acetoacetyl-CoA + CoA  (cytosol)
   Genes: (S_promiscuus_M_contig21_6197_1) or (S_promiscuus_M_contig44_13460_1) or (S_promiscuus_M_contig39_11944_1) or (S_promiscuus_M_contig14_2845_1) or (S_promiscuus_M_contig33_10474_1) or (S_promiscuus_M_contig18_4073_1)

2. 3-hydroxyacyl-CoA dehydrogenase (RXN-11662)
   (S)-3-hydroxybutanoyl-CoA + NAD+ ⇌ acetoacetyl-CoA + NADH + H+  (cytosol)
   Genes: (S_promiscuus_M_contig21_6266_1) or (S_promiscuus_M_contig33_10474_1) or (S_promiscuus_M_contig30_9604_1) or (S_promiscuus_M_contig21_6197_1) or (S_promiscuus_M_contig4_12031_1) or (S_promiscuus_M_contig6_16309_1)

3. (R)-2-Methyl-3-oxopropanoyl-CoA CoA-carbonylmutase (METHYLMALONYL-COA-MUT-RXN)
   (R)-methylmalonyl-CoA ⇌ succinyl-CoA  (cytosol)
   Genes: S_promiscuus_M_contig5_14602_1

4. Propanoyl-CoA:carbon-dioxide ligase (ADP-forming) (PROPIONYL-COA-CARBOXY-RXN)
   ATP + propanoyl-CoA + hydrogencarbonate ⇌ H+ + (S)-methylmalonyl-CoA + phosphate + ADP  (cytosol)
   Genes: (S_promiscuus_M_contig57_15786_1) or (S_promiscuus_M_contig9_19088_1) or (S_promiscuus_M_contig2_5530_1) or (S_promiscuus_M_contig31_9952_1)

5. carbonate dehydratase (RXN0-5224)
   hydrogencarbonate + H+ ⇌ CO2 + H2O  (cytosol)
   Genes: (S_promiscuus_M_contig3_9183_1) or (S_promiscuus_M_contig31_9958_1) or (S_promiscuus_M_contig13_2468_1) or (S_promiscuus_M_contig19_4367_1) or (S_promiscuus_M_contig13_2471_1 and S_promiscuus_M_contig13_2473_1 and S_promiscuus_M_contig34_10573_1) or (S_promiscuus_M_contig3_9183_1 and S_promiscuus_M_contig19_4367_1) or (S_promiscuus_M_contig3_8716_1) or (S_promiscuus_M_contig13_2471_1 and S_promiscuus_M_contig13_2473_1 and S_promiscuus_M_contig13_2468_1 and S_promiscuus_M_contig34_10573_1) or (S_promiscuus_M_contig9_19072_1)

6. biotin carboxylase (BIOTIN-CARBOXYL-RXN)
   hydrogencarbonate + a [biotin carboxyl-carrier-protein dimer]-N6-biotinyl-L-lysine + ATP → phosphate + a [carboxyl-carrier protein dimer]-N6-carboxybiotinyl-L-lysine + ADP + H+  (cytosol)
   Genes: (S_promiscuus_M_contig41_12944_1) or (S_promiscuus_M_contig2_5418_1) or (S_promiscuus_M_contig8_18446_1) or (S_promiscuus_M_contig33_10470_1) or (S_promiscuus_M_contig21_6074_1)

7. RXN0-5055
   acetyl-CoA + a [carboxyl-carrier protein dimer]-N6-carboxybiotinyl-L-lysine → malonyl-CoA + a [biotin carboxyl-carrier-protein dimer]-N6-biotinyl-L-lysine  (cytosol)
   Genes: (S_promiscuus_M_contig57_15786_1) or (S_promiscuus_M_contig9_19088_1) or (S_promiscuus_M_contig33_10470_1) or (S_promiscuus_M_contig41_12944_1) or (S_promiscuus_M_contig8_18446_1) or (S_promiscuus_M_contig21_6074_1) or (S_promiscuus_M_contig31_9952_1)

Genes: S_promiscuus_M_contig21_6197_1, S_promiscuus_M_contig44_13460_1, S_promiscuus_M_contig39_11944_1, S_promiscuus_M_contig14_2845_1, S_promiscuus_M_contig33_10474_1, S_promiscuus_M_contig18_4073_1, S_promiscuus_M_contig41_12944_1, S_promiscuus_M_contig2_5418_1, S_promiscuus_M_contig8_18446_1, S_promiscuus_M_contig33_10470_1, S_promiscuus_M_contig21_6074_1, S_promiscuus_M_contig5_14602_1, S_promiscuus_M_contig57_15786_1, S_promiscuus_M_contig9_19088_1, S_promiscuus_M_contig2_5530_1, S_promiscuus_M_contig31_9952_1, S_promiscuus_M_contig21_6266_1, S_promiscuus_M_contig30_9604_1, S_promiscuus_M_contig4_12031_1, S_promiscuus_M_contig6_16309_1, S_promiscuus_M_contig3_9183_1, S_promiscuus_M_contig31_9958_1, S_promiscuus_M_contig13_2468_1, S_promiscuus_M_contig19_4367_1, S_promiscuus_M_contig13_2471_1, S_promiscuus_M_contig13_2473_1, S_promiscuus_M_contig34_10573_1, S_promiscuus_M_contig3_8716_1, S_promiscuus_M_contig9_19072_1